Pyridoxal 5'-phosphate biosynthesis in Fusarium coffeatum

Class: Cofactor biosynthesis. Proteins placed by automatic annotation (unreviewed entries).

Member: pyridoxal 5'-phosphate synthase (glutamine hydrolyzing) (EC 4.3.3.6). Genes: FIESC28_11330 (A0A366QKQ9)
  aldehydo-D-ribose 5-phosphate + D-glyceraldehyde 3-phosphate + L-glutamine = pyridoxal 5'-phosphate + L-glutamate + phosphate + 3 H2O + H(+) [RHEA:31507]
